Organism: Spirodela polyrhiza
Source: MapMan bin assignment (MapMan store resource 545)

Genes assigned to this bin (1):
- spipo0g0006200

MapMan bin: Nucleotide metabolism > purines > catabolism > NSH1-NSH2 nucleoside hydrolase heterodimer > component NSH1
Identifier: 6.1.5.3.1
Parent bin: Nucleotide metabolism > purines > catabolism > NSH1-NSH2 nucleoside hydrolase heterodimer
